# beta-Alanine metabolism - Nitrospina watsonii
KEGG pathway nwt00410
Organism: Nitrospina watsonii (Prokaryotes > Bacteria > Nitrospinota > Nitrospina)
Projected from a reference pathway through KEGG orthologs, so not all of it need apply to this organism.
Class: Metabolism > Metabolism of other amino acids

Reactions
- beta-Alanine => Pantothenate. ATP + (R)-Pantoate + beta-Alanine <=> AMP + Diphosphate + Pantothenate (R02473, EC 6.3.2.1). Catalysed by pantoate--beta-alanine ligase: panC (NSPWAT_1864).
- L-Aspartate => beta-Alanine. L-Aspartate <=> beta-Alanine + CO2 (R00489, EC 4.1.1.11). Catalysed by aspartate 1-decarboxylase: panD (NSPWAT_1865).
